Glycolysis / Gluconeogenesis - Thermobacillus composti
KEGG pathway tco00010
Organism: Thermobacillus composti (Prokaryotes > Bacteria > Bacilli > Thermobacillus)
Derived from the reference map by orthology, which does not show that the pathway is active here.
Class: Metabolism > Carbohydrate metabolism

Glycolysis is the process of converting glucose into pyruvate and generating small amounts of ATP (energy) and NADH (reducing power). It is a central pathway that produces important precursor metabolites: six-carbon compounds of glucose-6P and fructose-6P and three-carbon compounds of glycerone-P, glyceraldehyde-3P, glycerate-3P, phosphoenolpyruvate, and pyruvate. Acetyl-CoA, another important precursor metabolite, is produced by oxidative decarboxylation of pyruvate. When the enzyme genes of this pathway are examined in completely sequenced genomes, the reaction steps of three-carbon compounds from glycerone-P to pyruvate form a conserved core module, which is found in almost all organisms and which sometimes contains operon structures in bacterial genomes. Gluconeogenesis is a synthesis pathway of glucose from noncarbohydrate precursors. It is essentially a reversal of glycolysis with minor variations of alternative paths.

[Glycolysis (Embden-Meyerhof pathway), glucose => pyruvate (module M00001, complete in this genome)]
1. alpha-D-Glucose => alpha-D-Glucose 6-phosphate. ATP + alpha-D-Glucose <=> ADP + alpha-D-Glucose 6-phosphate (R01786, EC 2.7.1.2). Catalysed by glucokinase: Theco_1248, Theco_1625, Theco_3497. Alternatively: alpha-D-Glucose + ADP <=> alpha-D-Glucose 6-phosphate + AMP (R09085, EC 2.7.1.147). Catalysed by ADP-dependent phosphofructokinase/glucokinase: Theco_1176.
2. alpha-D-Glucose 6-phosphate <=> D-Fructose 6-phosphate (R13199, EC 5.3.1.9). Catalysed by glucose-6-phosphate isomerase: Theco_0615.
3. D-Fructose 6-phosphate => D-Fructose 1,6-bisphosphate. ATP + D-Fructose 6-phosphate <=> ADP + D-Fructose 1,6-bisphosphate (R00756, EC 2.7.1.11). Catalysed by 6-phosphofructokinase 1: Theco_1422. Alternatively: ADP + D-Fructose 6-phosphate <=> AMP + D-Fructose 1,6-bisphosphate (R05805, EC 2.7.1.146). Catalysed by ADP-dependent phosphofructokinase/glucokinase: Theco_1176.
4. D-Fructose 1,6-bisphosphate <=> Glycerone phosphate + D-Glyceraldehyde 3-phosphate (R01068, EC 4.1.2.13). Catalysed by fructose-bisphosphate aldolase, class II: Theco_1180, Theco_1182, Theco_3540.
5. Glycerone phosphate <=> D-Glyceraldehyde 3-phosphate. D-Glyceraldehyde 3-phosphate <=> Glycerone phosphate (R01015, EC 5.3.1.1). Catalysed by triosephosphate isomerase (TIM): Theco_3485.
6. D-Glyceraldehyde 3-phosphate <=> 3-Phospho-D-glyceroyl phosphate. D-Glyceraldehyde 3-phosphate + Orthophosphate + NAD+ <=> 3-Phospho-D-glyceroyl phosphate + NADH + H+ (R01061, EC 1.2.1.12). Catalysed by glyceraldehyde 3-phosphate dehydrogenase (phosphorylating): Theco_3487.
7. 3-Phospho-D-glyceroyl phosphate <=> 3-Phospho-D-glycerate. ATP + 3-Phospho-D-glycerate <=> ADP + 3-Phospho-D-glyceroyl phosphate (R01512, EC 2.7.2.3). Catalysed by phosphoglycerate kinase: Theco_3486.
8. 3-Phospho-D-glycerate <=> 2-Phospho-D-glycerate. 2-Phospho-D-glycerate <=> 3-Phospho-D-glycerate (R01518, EC 5.4.2.11, 5.4.2.12). Catalysed by 2,3-bisphosphoglycerate-dependent phosphoglycerate mutase: Theco_2445; 2,3-bisphosphoglycerate-independent phosphoglycerate mutase: Theco_3484; 2,3-bisphosphoglycerate-dependent phosphoglycerate mutase: Theco_1835.
9. 2-Phospho-D-glycerate <=> Phosphoenolpyruvate. 2-Phospho-D-glycerate <=> Phosphoenolpyruvate + H2O (R00658, EC 4.2.1.11). Catalysed by enolase 1/2/3: Theco_3483.
10. Phosphoenolpyruvate => Pyruvate. ATP + Pyruvate <=> ADP + Phosphoenolpyruvate (R00200, EC 2.7.1.40). Catalysed by pyruvate kinase: Theco_2616.

[Pyruvate oxidation, pyruvate => acetyl-CoA (module M00307, complete in this genome)]
1. Pyruvate + Thiamin diphosphate => 2-(alpha-Hydroxyethyl)thiamine diphosphate. Pyruvate + Thiamin diphosphate <=> 2-(alpha-Hydroxyethyl)thiamine diphosphate + CO2 (R00014, EC 1.2.4.1). Catalysed by pyruvate dehydrogenase E1 component subunit alpha: Theco_1719; pyruvate dehydrogenase E1 component subunit beta: Theco_1718.
2. 2-(alpha-Hydroxyethyl)thiamine diphosphate + Enzyme N6-(lipoyl)lysine <=> [Dihydrolipoyllysine-residue acetyltransferase] S-acetyldihydrolipoyllysine + Thiamin diphosphate (R03270, EC 1.2.4.1). Catalysed by pyruvate dehydrogenase E1 component subunit alpha: Theco_1719; pyruvate dehydrogenase E1 component subunit beta: Theco_1718.
3. [Dihydrolipoyllysine-residue acetyltransferase] S-acetyldihydrolipoyllysine <=> Acetyl-CoA + Enzyme N6-(dihydrolipoyl)lysine. Acetyl-CoA + Enzyme N6-(dihydrolipoyl)lysine <=> CoA + [Dihydrolipoyllysine-residue acetyltransferase] S-acetyldihydrolipoyllysine (R02569, EC 2.3.1.12). Catalysed by pyruvate dehydrogenase E2 component (dihydrolipoyllysine-residue acetyltransferase): Theco_1717.
Alternative to steps 1-3: Pyruvate => Acetyl-CoA. Pyruvate + CoA + NAD+ <=> Acetyl-CoA + CO2 + NADH + H+ (R00209, EC 1.2.1.104). Catalysed by pyruvate dehydrogenase E1 component subunit alpha: Theco_1719; pyruvate dehydrogenase E1 component subunit beta: Theco_1718; dihydrolipoyl dehydrogenase: Theco_1716, Theco_1958; pyruvate dehydrogenase E2 component (dihydrolipoyllysine-residue acetyltransferase): Theco_1717. Alternatively: 2 Reduced ferredoxin + Acetyl-CoA + CO2 + 2 H+ <=> 2 Oxidized ferredoxin + Pyruvate + CoA (R01196, EC 1.2.7.1, 1.2.7.11). Catalysed by pyruvate ferredoxin oxidoreductase alpha subunit: Theco_1702; pyruvate ferredoxin oxidoreductase gamma subunit: Theco_1703; 2-oxoglutarate/2-oxoacid ferredoxin oxidoreductase subunit alpha: Theco_2020; 2-oxoglutarate/2-oxoacid ferredoxin oxidoreductase subunit beta: Theco_2019.
4. Enzyme N6-(dihydrolipoyl)lysine <=> Enzyme N6-(lipoyl)lysine. Enzyme N6-(dihydrolipoyl)lysine + NAD+ <=> Enzyme N6-(lipoyl)lysine + NADH + H+ (R07618, EC 1.8.1.4). Catalysed by dihydrolipoyl dehydrogenase: Theco_1716, Theco_1958.

[Further reactions]
D-Fructose 1,6-bisphosphate => D-Fructose 6-phosphate. D-Fructose 1,6-bisphosphate + H2O <=> D-Fructose 6-phosphate + Orthophosphate (R00762, EC 3.1.3.11). Catalysed by fructose-1,6-bisphosphatase II: Theco_0585.
alpha-D-Glucose <=> beta-D-Glucose (R01602, EC 5.1.3.3). Catalysed by aldose 1-epimerase: Theco_1315.
beta-D-Glucose => beta-D-Glucose 6-phosphate. ATP + beta-D-Glucose <=> ADP + beta-D-Glucose 6-phosphate (R01600, EC 2.7.1.2). Catalysed by glucokinase: Theco_1248, Theco_1625, Theco_3497.
beta-D-Glucose <=> beta-D-Glucose 6-phosphate. beta-D-Glucose + ADP <=> beta-D-Glucose 6-phosphate + AMP (R09086, EC 2.7.1.147). Catalysed by ADP-dependent phosphofructokinase/glucokinase: Theco_1176.
alpha-D-Glucose 6-phosphate <=> beta-D-Glucose 6-phosphate (R02739, EC 5.3.1.9). Catalysed by glucose-6-phosphate isomerase: Theco_0615.
alpha-D-Glucose 6-phosphate <=> beta-D-Fructose 6-phosphate (R02740, EC 5.3.1.9). Catalysed by glucose-6-phosphate isomerase: Theco_0615.
Acetate => Acetyl-CoA. ATP + Acetate + CoA <=> AMP + Diphosphate + Acetyl-CoA (R00235, EC 6.2.1.1). Catalysed by acetyl-CoA synthetase: Theco_2216.
Ethanol <=> Acetaldehyde. Ethanol + NAD+ <=> Acetaldehyde + NADH + H+ (R00754, EC 1.1.1.1). Catalysed by S-(hydroxymethyl)glutathione dehydrogenase / alcohol dehydrogenase: Theco_0005; acetaldehyde dehydrogenase / alcohol dehydrogenase: Theco_3713.
D-Glucose 1-phosphate => alpha-D-Glucose. D-Glucose 1-phosphate + H2O <=> alpha-D-Glucose + Orthophosphate (R00947, EC 3.1.3.10). Catalysed by glucose-1-phosphatase: Theco_3946.
D-Glucose 1-phosphate <=> alpha-D-Glucose 6-phosphate (R00959, EC 5.4.2.2). Catalysed by phosphoglucomutase: Theco_3831.
D-Glucose => alpha-D-Glucose 6-phosphate. Protein N(pi)-phospho-L-histidine + D-Glucose <=> Protein histidine + alpha-D-Glucose 6-phosphate (R02738, EC 2.7.1.199). Catalysed by glucose PTS system EIICBA or EIICB component: Theco_2225.
Salicin 6-phosphate => beta-D-Glucose 6-phosphate. Salicin 6-phosphate + H2O <=> Salicyl alcohol + beta-D-Glucose 6-phosphate (R05134, EC 3.2.1.86). Catalysed by 6-phospho-beta-glucosidase: Theco_0497.
Arbutin 6-phosphate => beta-D-Glucose 6-phosphate. Arbutin 6-phosphate + H2O <=> Hydroquinone + beta-D-Glucose 6-phosphate (R05133, EC 3.2.1.86). Catalysed by 6-phospho-beta-glucosidase: Theco_0497.

[Compounds on the reference map, across all species]
Pyruvate; Acetyl-CoA; D-Glucose; Acetate; Oxaloacetate; Thiamin diphosphate; Phosphoenolpyruvate; Acetaldehyde; D-Fructose 6-phosphate; D-Glucose 1-phosphate; Glycerone phosphate; D-Glyceraldehyde 3-phosphate; (S)-Lactate; 3-Phospho-D-glycerate; beta-D-Glucose; 3-Phospho-D-glyceroyl phosphate; alpha-D-Glucose; D-Fructose 1,6-bisphosphate; Ethanol; 2-Phospho-D-glycerate; alpha-D-Glucose 6-phosphate; 2,3-Bisphospho-D-glycerate; beta-D-Glucose 6-phosphate; Salicin; 2-(alpha-Hydroxyethyl)thiamine diphosphate; Arbutin; Arbutin 6-phosphate; Salicin 6-phosphate; Enzyme N6-(lipoyl)lysine; Enzyme N6-(dihydrolipoyl)lysine; [Dihydrolipoyllysine-residue acetyltransferase] S-acetyldihydrolipoyllysine

[Modules complete in this genome]
Glycolysis, core module involving three-carbon compounds (M00002)
Glycolysis (Embden-Meyerhof pathway), glucose => pyruvate (M00001)
Pyruvate oxidation, pyruvate => acetyl-CoA (M00307)

[Related pathways]
Citrate cycle (TCA cycle); Pentose phosphate pathway; Starch and sucrose metabolism; Pyruvate metabolism; Propanoate metabolism; Carbon fixation by Calvin cycle
